Pentose phosphate pathway in Fictibacillus phosphorivorans

Class: Carbohydrate degradation. Proteins placed by automatic annotation (unreviewed entries).

Sub-pathway: D-glyceraldehyde 3-phosphate and beta-D-fructose 6-phosphate from D-ribose 5-phosphate and D-xylulose 5-phosphate (non-oxidative stage)
Step 2 of 3: transaldolase (EC 2.2.1.2). Genes: tal (ABE65_020235, A0A160IR89), tal (AWM68_12260, A0A165MY14)
  D-sedoheptulose 7-phosphate + D-glyceraldehyde 3-phosphate = D-erythrose 4-phosphate + beta-D-fructose 6-phosphate [RHEA:17053]

Sub-pathway: D-ribulose 5-phosphate from D-glucose 6-phosphate (oxidative stage)
Step 1 of 3: glucose-6-phosphate dehydrogenase (NADP(+)) (EC 1.1.1.49); glucose-6-phosphate dehydrogenase [NAD(P)(+)] (EC 1.1.1.363). Genes: zwf (ABE65_009350, A0A160IL78), zwf (AWM68_06455, A0A165NGX6)
  D-glucose 6-phosphate + NADP(+) = 6-phospho-D-glucono-1,5-lactone + NADPH + H(+) [RHEA:15841]
